A KEGG organism pathway
Organism: Amylibacter sp. IMCC11727 (Prokaryotes > Bacteria > Alphaproteobacteria > Amylibacter)
Projected from a reference pathway through KEGG orthologs, so not all of it need apply to this organism.
Only part of this genome's gene assignments is listed here.

[Reactions]
* L-Methionine => S-Adenosyl-L-methionine. Orthophosphate + Diphosphate + S-Adenosyl-L-methionine <=> ATP + L-Methionine + H2O (R00177, EC 2.5.1.6). Catalysed by S-adenosylmethionine synthetase: metK (QBD29_15745).

This pathway is Biosynthesis of various plant secondary metabolites - Amylibacter sp. IMCC11727.
KEGG pathway amyl00999
Class: Metabolism > Biosynthesis of other secondary metabolites
